Pathway: Coronavirus disease - COVID-19 - Sturnira hondurensis
KEGG pathway shon05171
Organism: Sturnira hondurensis (Eukaryotes > Animals > Mammals > Chiroptera)
Derived from the reference map by orthology, which does not show that the pathway is active here.
Class: Human Diseases > Infectious disease: viral

## Interactions and regulation (reference wiring, genes placed by orthology)
Key: -> activation, -| inhibition, => induced expression, =| repressed expression, --- binding, -+- dissociation, ..> indirect effect, -/- lost interaction, ... state change.
Angiotensin II -> AGTR1
ACE2 -/- Angiotensin (1-7)
Angiotensin (1-7) -/- MAS1
CYBB -> Superoxide/Hydrogen peroxide
Superoxide/Hydrogen peroxide -> NFKB1/RELA
NFKB1/RELA => TNF; IL1B; IL12A/IL12B; MMP3; MMP1; 119003720 [CCL2]; CXCL8/118999083 [IL8]
TNF -> TNFRSF1A
TNFRSF1A -> NFKBIA/NFKBIB (indirect effect)
HBEGF -> EGFR
ADAM17 -> TNF; HBEGF; IL6R
RNA -/- the complex of RPS2 group (RPS2, RPS3, RPS5, RPS6, RPS7, RPS8, RPS9, RPS11, RPS12, RPS13, RPS14, RPS15, RPS15A, RPS16, RPS17, RPS19, RPS21, RPS23, RPS24, RPS26, RPS27A, RPS29, FAU, RPSA, 119001943 [RP-S3e], 118987786 [RP-S3Ae], 119003620 [RP-S3Ae], 118981216 [RP-S5e], 118995521 [RP-S8e], 118991512 [RP-S10e], 118997815 [RP-S13e], 118986763 [RP-S15e], 118994437 [RP-S24e], 118981425 [RP-S27e], 118982345 [RP-S27Ae], 118993715 [RP-S27Ae], 118988118 [RP-S28e]) + RPL3L group (RPL3L, RPL3, RPL4, RPL5, RPL6, RPL7, RPL7A, RPL8, RPL9, RPL10L, RPL10, RPL10A, RPL11, RPL12, RPL13, RPL14, RPL15, RPL18A, RPL19, RPL22L1, RPL22, RPL23, RSL24D1, RPL24, RPL26, RPL26L1, RPL29, RPL30, RPL35, RPL36, RPL37, RPL38, UBA52, RPLP0, RPLP2, 118995867 [RP-L3e], 118988563 [RP-L6e], 118984348 [RP-L7Ae], 118995298 [RP-L7Ae], 118998476 [RP-L7Ae], 118998460 [RP-L10e], 118983186 [RP-L12e], 119002354 [RP-L12e], 118982464 [RP-L15e], 118993538 [RP-L18e], 118998633 [RP-L19e], 118983787 [RP-L22e], 119000913 [RP-L22e], 119002915 [RP-L24e], 118983658 [RP-L26e], 118997919 [RP-L26e], 118999639 [RP-L27e], 118985258 [RP-L29e], 118997062 [RP-L30e], 118979984 [RP-L31e], 118992567 [RP-L31e], 118987982 [RP-L32e], 118995660 [RP-L32e], 119004178 [RP-L34e], 118995658 [RP-L35Ae], 118997496 [RP-L36e], 118987000 [RP-L37e], 119001922 [RP-L37Ae], 118987144 [RP-L39e], 118991116 [RP-L40e], 119002971 [RP-L40e], 118998321 [RP-LP0], 118995701 [RP-LP1])
IL6R -> IL6ST
IL6ST -> JAK1
JAK1 -> STAT3
STAT3 -> NFKB1/RELA
the complex of IL6R + IL6ST -> JAK1
118979127 [FCGR2A] -> SYK
118979127 [FCGR2A] -> MAPK3 group (MAPK3, MAPK1, MAPK12, MAPK11, MAPK13, MAPK14) (indirect effect)
SYK -> PIK3CD group (PIK3CD, PIK3CB, PIK3R2, PIK3R3, PIK3R1, 118995662 [PIK3CA_B_D]); PLCG1/PLCG2
PLCG1/PLCG2 -> Diacylglycerol
Diacylglycerol -> PRKCA/PRKCB/PRKCG
TLR7/TLR8 -> IRAK1/IRAK4
IRAK1/IRAK4 -> TRAF6
TRAF6 -> the complex of MAP3K7 + TAB2
TLR3 -> TRAF3
TRAF3 -> the complex of IKBKE + TBK1
MAP3K7 -> MAPK10/MAPK8/MAPK9 (indirect effect)
MAP3K7 -> CHUK/IKBKB/IKBKG (phosphorylation)
MAPK10/MAPK8/MAPK9 -> JUN/FOS (phosphorylation)
CHUK/IKBKB/IKBKG phosphorylates NFKBIB/NFKBIA
NFKB1/RELA => NLRP3
ISG15 --- IFIH1
IFIH1 -> MAVS
MAVS -> TRAF3
RIGI -> MAVS
CASP4 -> IL1B
CGAS -> Cyclic GMP-AMP
Cyclic GMP-AMP -> STING1
STING1 --- TBK1
IFNAR1/IFNAR2 --- JAK1
JAK1 -> STAT1; STAT2 (phosphorylation)
STAT2 --- IRF9
IRF9 => ADAR; 118977154 [OAS]/118991120 [OAS]/118991332 [OAS]; MX2/MX1; EIF2AK2
STAT1 --- IRF9
C1R/C1S/118977733 [C1QG] -> C2; C4A
CFB -> C3
C3 -> C3AR1
C5 -> C5 group (C5, C6, C7, C8A, C8B, C8G, C9); C5AR1
C5AR1 -> SELP; VWF (indirect effect)
C6 group (C6, C7, C8A, C8B, C8G, C9) -> C5 group
MBL2/118996160 [MBL]/118996161 [MBL] -> MASP1/MASP2
MASP1/MASP2 -> MASP1; F2
MASP1 -> CFD
CFD -> C3
F2 -> F13A1/F13B

## Genes
PIK3CD (118986375): phosphatidylinositol 4,5-bisphosphate 3-kinase catalytic subunit delta isoform isoform X1 [K00922; EC 2.7.1.153]
118995662: phosphatidylinositol-4,5-bisphosphate 3-kinase catalytic subunit alpha/beta/delta [K00922; EC 2.7.1.153]
PIK3CB (118997522): phosphatidylinositol 4,5-bisphosphate 3-kinase catalytic subunit beta isoform isoform X1 [K00922; EC 2.7.1.153]
PLCG1 (118985484): 1-phosphatidylinositol 4,5-bisphosphate phosphodiesterase gamma-1 isoform X1 [K01116; EC 3.1.4.11]
ACE (119003488): angiotensin-converting enzyme isoform X1 [K01283; EC 3.4.15.1]
F2 (118974544): prothrombin [K01313; EC 3.4.21.5]
C1R (119002277): complement C1r subcomponent isoform X1 [K01330; EC 3.4.21.41]
C1S (119002258): complement C1s subcomponent isoform X1 [K01331; EC 3.4.21.42]
C2 (118979560): complement C2 [K01332; EC 3.4.21.43]
CFD (118984388): complement factor D [K01334; EC 3.4.21.46]
CFB (118979559): complement factor B [K01335; EC 3.4.21.47]
CASP4 (119000398): caspase 1 [K01370; EC 3.4.22.36]
MMP1 (118975722): interstitial collagenase [K01388; EC 3.4.24.7]
MMP3 (118975721): stromelysin-1-like [K01394; EC 3.4.24.17]
NFKB1 (118979949): nuclear factor NF-kappa-B p105 subunit isoform X1 [K02580]
NFKBIB (118976327): NF-kappa-B inhibitor beta [K02581]
PIK3R2 (118975178): phosphatidylinositol 3-kinase regulatory subunit beta [K02649]
PIK3R3 (118982454): phosphatidylinositol 3-kinase regulatory subunit gamma isoform X1 [K02649]
PIK3R1 (118998595): phosphatidylinositol 3-kinase regulatory subunit alpha isoform X1 [K02649]
PRKCA (119003729): protein kinase C alpha type [K02677; EC 2.7.11.13]
RPL10A (118991531): large subunit ribosomal protein L10Ae [K02865]
RPL10L (118987837): large subunit ribosomal protein L10e [K02866]
RPL10 (118994316): large subunit ribosomal protein L10e [K02866]
118998460: large subunit ribosomal protein L10e [K02866]
RPL11 (118977851): large subunit ribosomal protein L11e [K02868]
RPL12 (118980058): 60S ribosomal protein L12 [K02870]
118983186: 60S ribosomal protein L12-like [K02870]
119002354: 60S ribosomal protein L12-like [K02870]
RPL13 (118982951): large subunit ribosomal protein L13e [K02873]
RPL14 (118976142): large subunit ribosomal protein L14e [K02875]
118982464: large subunit ribosomal protein L15e [K02877]
RPL15 (119004064): large subunit ribosomal protein L15e [K02877]
RPL18A (118975020): large subunit ribosomal protein L18Ae [K02882]
118993538: large subunit ribosomal protein L18e [K02883]
RPL19 (118978145): large subunit ribosomal protein L19e [K02885]
118998633: large subunit ribosomal protein L19e [K02885]
118983787: large subunit ribosomal protein L22e [K02891]
RPL22L1 (118987409): large subunit ribosomal protein L22e [K02891]
RPL22 (118998147): large subunit ribosomal protein L22e [K02891]
119000913: large subunit ribosomal protein L22e [K02891]
RPL23 (118978212): large subunit ribosomal protein L23e [K02894]
RSL24D1 (118992236): large subunit ribosomal protein L24e [K02896]
RPL24 (118995847): large subunit ribosomal protein L24e [K02896]
119002915: large subunit ribosomal protein L24e [K02896]
RPL26 (118974661): large subunit ribosomal protein L26e [K02898]
118983658: large subunit ribosomal protein L26e [K02898]
RPL26L1 (118994958): large subunit ribosomal protein L26e [K02898]
118997919: large subunit ribosomal protein L26e [K02898]
118999639: 60S ribosomal protein L27-like [K02901]
118985258: large subunit ribosomal protein L29e [K02905]
RPL29 (118989416): large subunit ribosomal protein L29e [K02905]
RPL30 (118988545): large subunit ribosomal protein L30e [K02908]
118997062: large subunit ribosomal protein L30e [K02908]
118979984: 60S ribosomal protein L31-like [K02910]
118992567: LOW QUALITY PROTEIN: 60S ribosomal protein L31-like [K02910]
118987982: 60S ribosomal protein L32-like [K02912]
118995660: LOW QUALITY PROTEIN: 60S ribosomal protein L32-like [K02912]
119004178: 60S ribosomal protein L34-like [K02915]
118995658: 60S ribosomal protein L35a-like [K02917]
RPL35 (118980079): large subunit ribosomal protein L35e [K02918]
RPL36 (118984543): large subunit ribosomal protein L36e [K02920]
118997496: large subunit ribosomal protein L36e [K02920]
119001922: large subunit ribosomal protein L37Ae [K02921]
118987000: 60S ribosomal protein L37-like [K02922]
RPL37 (118998805): 60S ribosomal protein L37 [K02922]
RPL38 (119003668): large subunit ribosomal protein L38e [K02923]
118987144: 60S ribosomal protein L39 [K02924]
RPL3L (118978794): large subunit ribosomal protein L3e [K02925]
118995867: large subunit ribosomal protein L3e [K02925]
RPL3 (119002381): large subunit ribosomal protein L3e [K02925]
UBA52 (118975064): ubiquitin-60S ribosomal protein L40 [K02927]
118991116: ubiquitin-60S ribosomal protein L40-like [K02927]
119002971: ubiquitin-60S ribosomal protein L40-like [K02927]
RPL4 (118992340): large subunit ribosomal protein L4e [K02930]
RPL5 (118986531): 60S ribosomal protein L5 [K02932]
118988563: large subunit ribosomal protein L6e [K02934]
RPL6 (118991115): large subunit ribosomal protein L6e [K02934]
RPL7A (118980292): 60S ribosomal protein L7a [K02936]
118984348: LOW QUALITY PROTEIN: 60S ribosomal protein L7a-like [K02936]
118995298: LOW QUALITY PROTEIN: 60S ribosomal protein L7a-like [K02936]
118998476: LOW QUALITY PROTEIN: 60S ribosomal protein L7a-like [K02936]
RPL7 (118982594): large subunit ribosomal protein L7e [K02937]
RPL8 (118988866): large subunit ribosomal protein L8e [K02938]
RPL9 (118999636): large subunit ribosomal protein L9e [K02940]
RPLP0 (118991170): large subunit ribosomal protein LP0 [K02941]
118998321: large subunit ribosomal protein LP0 [K02941]
118995701: 60S acidic ribosomal protein P1-like [K02942]
RPLP2 (118982238): large subunit ribosomal protein LP2 [K02943]
118991512: small subunit ribosomal protein S10e [K02947]
RPS11 (119003194): small subunit ribosomal protein S11e [K02949]
RPS12 (118986689): small subunit ribosomal protein S12e [K02951]
RPS13 (118989718): small subunit ribosomal protein S13e [K02953]
118997815: small subunit ribosomal protein S13e [K02953]
RPS14 (118986149): small subunit ribosomal protein S14e [K02955]
RPS15A (119002081): 40S ribosomal protein S15a [K02957]
RPS15 (118984416): small subunit ribosomal protein S15e [K02958]
118986763: small subunit ribosomal protein S15e [K02958]
RPS16 (118988101): small subunit ribosomal protein S16e [K02960]
RPS17 (118991924): small subunit ribosomal protein S17e [K02962]
RPS19 (119000474): small subunit ribosomal protein S19e [K02966]
RPS21 (118996570): small subunit ribosomal protein S21e [K02971]
RPS23 (118977395): small subunit ribosomal protein S23e [K02973]
RPS24 (118993861): small subunit ribosomal protein S24e [K02974]
118994437: small subunit ribosomal protein S24e [K02974]
RPS26 (118975986): small subunit ribosomal protein S26e [K02976]
118982345: ubiquitin-like [K02977]
RPS27A (118988387): ubiquitin-40S ribosomal protein S27a [K02977]
118993715: ubiquitin-like [K02977]
118981425: 40S ribosomal protein S27-like [K02978]
118988118: 40S ribosomal protein S28-like [K02979]
RPS29 (118987809): 40S ribosomal protein S29 [K02980]
RPS2 (118978795): 40S ribosomal protein S2 [K02981]
FAU (118991713): ubiquitin-like protein fubi and ribosomal protein S30 [K02983]
118987786: 40S ribosomal protein S3a-like [K02984]
119003620: 40S ribosomal protein S3a-like [K02984]
RPS3 (118981612): small subunit ribosomal protein S3e [K02985]
119001943: 40S ribosomal protein S3-3 [K02985]
118981216: small subunit ribosomal protein S5e [K02989]
RPS5 (118988193): small subunit ribosomal protein S5e [K02989]
RPS6 (118998004): small subunit ribosomal protein S6e [K02991]
RPS7 (118988737): small subunit ribosomal protein S7e [K02993]
118995521: small subunit ribosomal protein S8e [K02995]
RPS8 (119003351): small subunit ribosomal protein S8e [K02995]
RPS9 (119003000): small subunit ribosomal protein S9e [K02997]
RPSA (118976178): small subunit ribosomal protein SAe [K02998]
TNF (118987585): tumor necrosis factor isoform X1 [K03156]
TNFRSF1A (119002559): tumor necrosis factor receptor superfamily member 1A isoform X1 [K03158]
TRAF3 (118976597): TNF receptor-associated factor 3 isoform X1 [K03174]
TRAF6 (118983180): TNF receptor-associated factor 6 [K03175; EC 2.3.2.27]
VWF (119002150): von Willebrand factor [K03900]
FGA (118995379): fibrinogen alpha chain [K03903]
FGB (118995381): fibrinogen beta chain [K03904]
FGG (118995380): fibrinogen gamma chain isoform X1 [K03905]
F13B (119003920): coagulation factor XIII B chain isoform X1 [K03906]
F13A1 (118986420): coagulation factor XIII A chain [K03917; EC 2.3.2.13]
118977733: complement C1q subcomponent subunit C-like isoform X1 [K03988]
C4A (118979529): complement C4-A [K03989]
C3 (118984567): complement C3 [K03990]
118996160: mannose-binding protein A-like [K03991]
118996161: mannose-binding protein A-like [K03991]
MBL2 (119001523): mannose-binding protein C isoform X1 [K03991]
MASP1 (118980417): mannan-binding lectin serine protease 1 isoform X1 [K03992; EC 3.4.21.-]
MASP2 (118986356): mannan-binding lectin serine protease 2 isoform X1 [K03993; EC 3.4.21.104]
C5 (118995981): complement C5 isoform X1 [K03994]
C6 (118998807): complement component C6 [K03995]
C7 (118998806): complement component C7 [K03996]
C8A (118984944): complement component C8 alpha chain isoform X1 [K03997]
C8B (118984943): complement component C8 beta chain [K03998]
C8G (118980126): complement component C8 gamma chain [K03999]
C9 (118998796): complement component C9 [K04000]
C3AR1 (119002390): C3a anaphylatoxin chemotactic receptor isoform X1 [K04009]
C5AR1 (118996167): C5a anaphylatoxin chemotactic receptor 1 [K04010]
AGTR1 (118997940): type-1 angiotensin II receptor [K04166]
MAS1 (119001230): proto-oncogene Mas [K04303]
EGFR (118983507): epidermal growth factor receptor isoform X1 [K04361; EC 2.7.10.1]
MAPK3 (119000423): mitogen-activated protein kinase 3 [K04371; EC 2.7.11.24]
MAPK1 (119001903): mitogen-activated protein kinase 1 [K04371; EC 2.7.11.24]
FOS (118976823): proto-oncogene c-Fos [K04379]
TAB2 (118978986): TGF-beta-activated kinase 1 and MAP3K7-binding protein 2 isoform X1 [K04404]
MAP3K7 (118982270): mitogen-activated protein kinase kinase kinase 7 isoform X1 [K04427; EC 2.7.11.25]
MAPK10 (118976281): mitogen-activated protein kinase 10 isoform X1 [K04440; EC 2.7.11.24]
MAPK8 (118994117): mitogen-activated protein kinase 8 isoform X1 [K04440; EC 2.7.11.24]
MAPK9 (118995102): mitogen-activated protein kinase 9 isoform X1 [K04440; EC 2.7.11.24]
MAPK12 (118988883): mitogen-activated protein kinase 12 [K04441; EC 2.7.11.24]
MAPK11 (118988898): mitogen-activated protein kinase 11 isoform X1 [K04441; EC 2.7.11.24]
MAPK13 (118998971): mitogen-activated protein kinase 13 [K04441; EC 2.7.11.24]
MAPK14 (118998973): mitogen-activated protein kinase 14 isoform X1 [K04441; EC 2.7.11.24]
JUN (118984936): transcription factor AP-1 [K04448]
CHUK (118999523): inhibitor of nuclear factor kappa-B kinase subunit alpha isoform X1 [K04467; EC 2.7.11.10]
IL1B (118981894): interleukin-1 beta [K04519]
STAT3 (118978208): signal transducer and activator of transcription 3 isoform X1 [K04692]
IRF9 (118980890): interferon regulatory factor 9 isoform X1 [K04693]
IRAK1 (118994306): interleukin-1 receptor-associated kinase 1 isoform X1 [K04730; EC 2.7.11.1]
IRAK4 (118997428): interleukin-1 receptor-associated kinase 4 isoform X1 [K04733; EC 2.7.11.1]
NFKBIA (118993928): NF-kappa-B inhibitor alpha [K04734]
RELA (118991736): transcription factor p65 [K04735]
IL6R (118990189): interleukin-6 receptor subunit alpha isoform X1 [K05055]
IL6ST (118981655): interleukin-6 receptor subunit beta [K05060]
IFNAR1 (119000288): interferon alpha/beta receptor 1 isoform X1 [K05130]
IFNAR2 (119000285): interferon alpha/beta receptor 2 [K05131]
TLR3 (118993092): toll-like receptor 3 [K05401]
TLR7 (118987227): toll-like receptor 7 [K05404]
IL12A (118987454): interleukin-12 subunit alpha [K05406]
TBK1 (118998723): serine/threonine-protein kinase TBK1 [K05410; EC 2.7.11.10]
118978917: interferon alpha-2-like [K05414]
118984066: interferon alpha-4-like [K05414]
118997983: interferon alpha-2-like [K05414]
118997987: interferon beta-2-like [K05415]
118997988: interferon beta-2-like [K05415]
118997989: interferon beta-2-like [K05415]
118997990: interferon beta-2-like [K05415]
CSF3 (118978095): granulocyte colony-stimulating factor [K05423]
IL12B (118984138): interleukin-12 subunit beta [K05425]
CSF2 (118990122): granulocyte-macrophage colony-stimulating factor [K05427]
IL2 (118995277): interleukin-2 [K05429]
SYK (118983557): tyrosine-protein kinase SYK isoform X1 [K05855; EC 2.7.10.2]
PLCG2 (118983037): 1-phosphatidylinositol 4,5-bisphosphate phosphodiesterase gamma-2 isoform X1 [K05859; EC 3.1.4.11]
ADAM17 (118988749): disintegrin and metalloproteinase domain-containing protein 17 [K06059; EC 3.4.24.86]
118979127: low affinity immunoglobulin gamma Fc receptor II-a [K06472]
SELP (118979164): P-selectin [K06496]
NRP1 (118982713): neuropilin-1 isoform X1 [K06724]
IKBKB (118993207): inhibitor of nuclear factor kappa-B kinase subunit beta isoform X1 [K07209; EC 2.7.11.10]
IKBKG (118994325): NF-kappa-B essential modulator isoform X1 [K07210]
IKBKE (119001656): inhibitor of nuclear factor kappa-B kinase subunit epsilon [K07211; EC 2.7.11.10]
HBEGF (118997917): heparin-binding EGF-like growth factor [K08523]
TMPRSS2 (118984844): transmembrane protease serine 2 [K09633; EC 3.4.21.122]
ACE2 (118987251): angiotensin-converting enzyme 2 [K09708; EC 3.4.17.23]
118999083: C-X-C motif chemokine 15-like isoform X1 [K10030]
CXCL8 (118999088): interleukin-8 [K10030]
TLR2 (118995387): toll-like receptor 2 isoform X1 [K10159]
TLR4 (118995970): toll-like receptor 4 [K10160]
TLR8 (118987228): toll-like receptor 8 [K10170]
JAK1 (118985040): tyrosine-protein kinase JAK1 [K11217; EC 2.7.10.2]
STAT1 (118985299): signal transducer and activator of transcription 1-alpha/beta isoform X1 [K11220]
STAT2 (118975851): signal transducer and activator of transcription 2 [K11221]
ISG15 (118998232): ubiquitin-like protein ISG15 [K12159]
RIGI (118979610): antiviral innate immune response receptor RIG-I [K12646; EC 5.6.2.6]
IFIH1 (118985776): interferon-induced helicase C domain-containing protein 1 [K12647; EC 5.6.2.6]
MAVS (118990900): mitochondrial antiviral-signaling protein [K12648]
STING1 (118997793): stimulator of interferon genes protein [K12654]
118985011: C-X-C motif chemokine 10-like [K12671]
CXCL10 (118990377): C-X-C motif chemokine 10 [K12671]
NLRP3 (118981855): NACHT, LRR and PYD domains-containing protein 3 [K12800]
ADAR (118990185): double-stranded RNA-specific adenosine deaminase [K12968; EC 3.5.4.37]
118977154: 2'-5'-oligoadenylate synthase 1-like isoform X1 [K14216; EC 2.7.7.84]
118991120: 2'-5'-oligoadenylate synthase 1-like [K14216; EC 2.7.7.84]
118991332: LOW QUALITY PROTEIN: 2'-5'-oligoadenylate synthase 3-like [K14216; EC 2.7.7.84]
119003720: C-C motif chemokine 2-like [K14624]
MX2 (118984842): interferon-induced GTP-binding protein Mx [K14754]
MX1 (118984843): interferon-induced GTP-binding protein Mx [K14754]
EIF2AK2 (119001265): interferon-induced, double-stranded RNA-activated protein kinase isoform X1 [K16195; EC 2.7.11.1]
CGAS (118978695): cyclic GMP-AMP synthase [K17834; EC 2.7.7.86]
PRKCB (119004000): protein kinase C beta type isoform X1 [K19662; EC 2.7.11.13]
PRKCG (118986634): protein kinase C gamma type isoform X1 [K19663; EC 2.7.11.13]
CYBB (118996254): NADPH oxidase 2 [K21421; EC 1.-.-.-]
